Pyridoxine 5'-phosphate biosynthesis in Nocardia cerradoensis

Class: Cofactor biosynthesis. Proteins placed by automatic annotation (unreviewed entries).

Sub-pathway: pyridoxine 5'-phosphate from D-erythrose 4-phosphate
Step 3 of 5: phosphoserine transaminase (EC 2.6.1.52). Genes: serC (B7C42_03469, A0A231H751)
  O-phospho-L-serine + 2-oxoglutarate = 3-phosphooxypyruvate + L-glutamate [RHEA:14329]
  4-(phosphooxy)-L-threonine + 2-oxoglutarate = (R)-3-hydroxy-2-oxo-4-phosphooxybutanoate + L-glutamate [RHEA:16573]
